# Riboflavin metabolism - Citrobacter tructae
KEGG pathway citz00740
Organism: Citrobacter tructae (Prokaryotes > Bacteria > Enterobacteria > Citrobacter)
Genes are placed on KEGG's reference pathway by orthology. The organism may not use every step.
Only part of this genome's gene assignments is listed here.
Class: Metabolism > Metabolism of cofactors and vitamins

## Riboflavin biosynthesis, plants and bacteria, GTP => riboflavin/FMN/FAD (module M00125, complete in this genome)
1. GTP => 2,5-Diamino-6-(5-phospho-D-ribosylamino)pyrimidin-4(3H)-one. GTP + 4 H2O <=> Formate + 2,5-Diamino-6-(5-phospho-D-ribosylamino)pyrimidin-4(3H)-one + 2 Orthophosphate (R00425, EC 3.5.4.25). Catalysed by GTP cyclohydrolase II: ribA (E4Z61_06025).
2. 2,5-Diamino-6-(5-phospho-D-ribosylamino)pyrimidin-4(3H)-one => 5-Amino-6-(5'-phosphoribosylamino)uracil. 2,5-Diamino-6-(5-phospho-D-ribosylamino)pyrimidin-4(3H)-one + H2O <=> 5-Amino-6-(5'-phosphoribosylamino)uracil + Ammonia (R03459, EC 3.5.4.26). Catalysed by diaminohydroxyphosphoribosylaminopyrimidine deaminase / 5-amino-6-(5-phosphoribosylamino)uracil reductase: ribD (E4Z61_11510).
3. 5-Amino-6-(5'-phosphoribosylamino)uracil => 5-Amino-6-(5'-phospho-D-ribitylamino)uracil. 5-Amino-6-(5'-phospho-D-ribitylamino)uracil + NADP+ <=> 5-Amino-6-(5'-phosphoribosylamino)uracil + NADPH + H+ (R03458, EC 1.1.1.193). Catalysed by diaminohydroxyphosphoribosylaminopyrimidine deaminase / 5-amino-6-(5-phosphoribosylamino)uracil reductase: ribD.
4. 5-Amino-6-(5'-phospho-D-ribitylamino)uracil => 5-Amino-6-(1-D-ribitylamino)uracil. 5-Amino-6-(5'-phospho-D-ribitylamino)uracil + H2O <=> 5-Amino-6-(1-D-ribitylamino)uracil + Orthophosphate (R07280, EC 3.1.3.104). Catalysed by FMN hydrolase / 5-amino-6-(5-phospho-D-ribitylamino)uracil phosphatase: E4Z61_09700; FMN hydrolase / 5-amino-6-(5-phospho-D-ribitylamino)uracil phosphatase: yigB (E4Z61_16635).
5. New starting compound: D-Ribulose 5-phosphate => L-3,4-Dihydroxybutan-2-one 4-phosphate. D-Ribulose 5-phosphate <=> L-3,4-Dihydroxybutan-2-one 4-phosphate + Formate (R07281, EC 4.1.99.12). Catalysed by 3,4-dihydroxy 2-butanone 4-phosphate synthase: ribB (E4Z61_20455).
6. 5-Amino-6-(1-D-ribitylamino)uracil + L-3,4-Dihydroxybutan-2-one 4-phosphate => 6,7-Dimethyl-8-(D-ribityl)lumazine. 5-Amino-6-(1-D-ribitylamino)uracil + L-3,4-Dihydroxybutan-2-one 4-phosphate <=> 6,7-Dimethyl-8-(D-ribityl)lumazine + 2 H2O + Orthophosphate (R04457, EC 2.5.1.78). Catalysed by 6,7-dimethyl-8-ribityllumazine synthase: ribE (E4Z61_11505).
7. 6,7-Dimethyl-8-(D-ribityl)lumazine => Riboflavin. 2 6,7-Dimethyl-8-(D-ribityl)lumazine <=> Riboflavin + 5-Amino-6-(1-D-ribitylamino)uracil (R00066, EC 2.5.1.9). Catalysed by riboflavin synthase: E4Z61_04395.
8. Riboflavin => FMN. ATP + Riboflavin <=> ADP + FMN (R00549, EC 2.7.1.26). Catalysed by riboflavin kinase / FMN adenylyltransferase: ribF (E4Z61_13460).
9. FMN => FAD. ATP + FMN <=> Diphosphate + FAD (R00161, EC 2.7.7.2). Catalysed by riboflavin kinase / FMN adenylyltransferase: ribF.

## Further reactions
FMN => Riboflavin. FMN + H2O <=> Riboflavin + Orthophosphate (R00548, EC 3.1.3.102, 3.1.3.2). Catalysed by acid phosphatase (class B): aphA (E4Z61_15345); FMN hydrolase / 5-amino-6-(5-phospho-D-ribitylamino)uracil phosphatase: E4Z61_09700; FMN hydrolase / 5-amino-6-(5-phospho-D-ribitylamino)uracil phosphatase: yigB.
Riboflavin => Reduced riboflavin. Reduced riboflavin + NADP+ <=> Riboflavin + NADPH + H+ (R05707, EC 1.5.1.41). Catalysed by NAD(P)H-flavin reductase: E4Z61_16505.
FMN => Reduced FMN. Reduced FMN + NAD+ <=> FMN + NADH + H+ (R05705, EC 1.5.1.41). Catalysed by NAD(P)H-flavin reductase: E4Z61_16505.
Dimethylallyl phosphate + Reduced FMN => Prenylated FMNH2. Dimethylallyl phosphate + Reduced FMN <=> Prenylated FMNH2 + Orthophosphate (R11225, EC 2.5.1.129). Catalysed by flavin prenyltransferase: E4Z61_01205.
FMN => Reduced FMN. Reduced FMN + NADP+ <=> FMN + NADPH + H+ (R05706, EC 1.5.1.38). Catalysed by FMN reductase: ssuE (E4Z61_09090).
Riboflavin => Reduced riboflavin. Reduced riboflavin + NAD+ <=> Riboflavin + NADH + H+ (R09750, EC 1.5.1.41). Catalysed by NAD(P)H-flavin reductase: E4Z61_16505.
Dimethylallyl diphosphate => Dimethylallyl phosphate. Dimethylallyl diphosphate + H2O <=> Dimethylallyl phosphate + Orthophosphate (R12896, EC 3.6.1.-). Catalysed by ADP-ribose diphosphatase: E4Z61_20500.
Prenol => Dimethylallyl phosphate. Prenol + ATP <=> Dimethylallyl phosphate + ADP (R12897, EC 2.7.1.-). Catalysed by hydroxyethylthiazole kinase: thiM (E4Z61_02175).

## Modules complete in this genome
Riboflavin biosynthesis, plants and bacteria, GTP => riboflavin/FMN/FAD (M00125)
